One subsystem of Gut microbiome atlas model msp_0509, a genome-scale metabolic model of Evtepia gabavorus (metagenomic species pangenome msp_0509): 56 reactions.
The model file names no subsystems; reactions are grouped by the subsystem or pathway that their identifiers have in BiGG, VMH, KEGG or MetaCyc, so a group may be only a fragment of its pathway.

reaction | equation | compartment | EC | gene rule | PMID
ATP phosphohydrolase (protein-secreting) | H2O + ATP -> ADP + Phosphate + H+ | cytosol | 3.6.1.3, 3.6.1.5, 3.6.1.8, 3.6.1.15, 3.6.3.1, 3.6.3.2, 3.6.3.3, 3.6.3.4, 3.6.3.5, 3.6.3.6, 3.6.3.7, 3.6.3.8, 3.6.3.9, 3.6.3.10, 3.6.3.11, 3.6.3.12, 3.6.3.14, 3.6.3.15, 3.6.3.16, 3.6.3.17, 3.6.3.18, 3.6.3.19, 3.6.3.20, 3.6.3.21, 3.6.3.22, 3.6.3.23, 3.6.3.24, 3.6.3.25, 3.6.3.26, 3.6.3.27, 3.6.3.28, 3.6.3.29, 3.6.3.30, 3.6.3.31, 3.6.3.32, 3.6.3.33, 3.6.3.34, 3.6.3.35, 3.6.3.36, 3.6.3.37, 3.6.3.38, 3.6.3.39, 3.6.3.40, 3.6.3.41, 3.6.3.42, 3.6.3.43, 3.6.3.44, 3.6.3.46, 3.6.3.47, 3.6.3.48, 3.6.3.49, 3.6.3.50, 3.6.3.51, 3.6.3.52, 3.6.3.53, 3.6.4.1, 3.6.4.2, 3.6.4.3, 3.6.4.4, 3.6.4.5, 3.6.4.6, 3.6.4.7, 3.6.4.8, 3.6.4.9, 3.6.4.10, 3.6.4.11, 3.6.1.- | - | -
ATP:AMP phosphotransferase | ATP + AMP <-> 2 ADP | cytosol | 2.7.4.3 | - | -
Adenosine 5'-monophosphate phosphohydrolase | H2O + AMP -> Phosphate + H+ + Adenosine | cytosol | 3.1.3.5, 3.1.3.5 | - | -
Adenosine:orthophosphate ribosyltransferase | Phosphate + H+ + Adenosine <-> Adenine + Ribose 1-phosphate | cytosol | 2.4.2.1 | - | -
AMP:pyrophosphate phosphoribosyltransferase | PRPP + Adenine -> PPi + AMP | cytosol | 2.4.2.7, 2.4.2.8 | - | -
Deoxyadenosine:orthophosphate ribosyltransferase | Phosphate + H+ + Deoxyadenosine <-> Adenine + deoxyribose-1-phosphate | cytosol | 2.4.2.1, 2.4.2.4 | - | -
Deoxyguanosine:orthophosphate ribosyltransferase | Phosphate + H+ + Deoxyguanosine <-> Guanine + deoxyribose-1-phosphate | cytosol | 2.4.2.1, 2.4.2.4 | - | -
GMP:pyrophosphate phosphoribosyltransferase | PRPP + Guanine -> PPi + GMP | cytosol | 2.4.2.7, 2.4.2.8, 2.4.2.22 | - | -
ATP:(d)GMP phosphotransferase | ATP + GMP <-> ADP + GDP | cytosol | 2.7.4.8 | - | -
Guanosine 5'-monophosphate phosphohydrolase | H2O + GMP -> Phosphate + H+ + Guanosine | cytosol | 3.1.3.5, 3.1.3.5 | - | -
guanosine:orthophosphate ribosyltransferase | Phosphate + H+ + Guanosine <-> Guanine + Ribose 1-phosphate | cytosol | 2.4.2.1, 2.4.2.15 | - | -
Guanine aminohydrolase | H2O + H+ + Guanine -> NH3 + XAN | cytosol | 3.5.4.3 | - | -
XMP:pyrophosphate phosphoribosyltransferase | PRPP + XAN -> PPi + XMP | cytosol | 2.4.2.22, 2.4.2.8 | - | -
IMP:NAD+ oxidoreductase | H2O + NAD + IMP <-> NADH + H+ + XMP | cytosol | 1.1.1.205 | - | -
Xanthosine-5'-phosphate:ammonia ligase (AMP-forming) | ATP + NH3 + XMP <-> PPi + AMP + H+ + GMP | cytosol | 6.3.4.1, 6.3.5.2 | - | -
Xanthosine-5'-phosphate:L-glutamine amido-ligase (AMP-forming) | H2O + ATP + L-Glutamine + XMP -> PPi + AMP + L-Glutamate + H+ + GMP | cytosol | 6.3.5.2 | - | -
Xanthosine 5'-phosphate phosphohydrolase | H2O + XMP -> Phosphate + H+ + Xanthosine | cytosol | 3.1.3.5, 3.1.3.5 | - | -
Xanthosine:orthophosphate ribosyltransferase | Phosphate + H+ + Xanthosine <-> XAN + Ribose 1-phosphate | cytosol | 2.4.2.1 | - | -
inosine:orthophosphate ribosyltransferase | Phosphate + H+ + Inosine <-> HYXN + Ribose 1-phosphate | cytosol | 2.4.2.1, 2.4.2.15 | - | -
IMP:pyrophosphate phosphoribosyltransferase | PRPP + HYXN -> PPi + IMP | cytosol | 2.4.2.8 | - | -
Inosine 5'-monophosphate phosphohydrolase | H2O + IMP -> Phosphate + H+ + Inosine | cytosol | 3.1.3.5, 3.1.3.5 | - | -
IMP 1,2-hydrolase (decyclizing) | H2O + IMP <-> FAICAR | cytosol | 3.5.4.10 | - | -
IMP:L-aspartate ligase (GDP-forming) | GTP + L-Aspartate + IMP <-> Phosphate + GDP + 2 H+ + Adenylosuccinate | cytosol | 6.3.4.4 | - | -
N6-(1,2-Dicarboxyethyl)AMP AMP-lyase | Adenylosuccinate <-> AMP + Fumarate | cytosol | 4.3.2.2 | - | -
1-(5'-Phosphoribosyl)-5-amino-4-(N-succinocarboxamide)-imidazole | SAICAR <-> Fumarate + AICAR | cytosol | 4.3.2.2 | - | -
10-Formyltetrahydrofolate:5'-phosphoribosyl-5-amino-4- | 10-Formyltetrahydrofolate + AICAR -> Tetrahydrofolate + FAICAR | cytosol | 2.1.2.3 | - | -
Deoxyinosine:orthophosphate ribosyltransferase | Phosphate + H+ + Deoxyinosine <-> HYXN + deoxyribose-1-phosphate | cytosol | 2.4.2.1, 2.4.2.4 | - | -
Guanosine 5'-triphosphate pyrophosphohydrolase | H2O + GTP -> PPi + GMP | cytosol | 3.6.1.8, 3.6.1.19 | - | -
ATP:GTP 3'-pyrophosphotransferase | ATP + GTP -> AMP + Guanosine 5'-triphosphate,3'-diphosphate | cytosol | 2.7.6.5 | - | -
Guanosine 3'-diphosphate 5'-triphosphate 5'-phosphohydrolase | H2O + Guanosine 5'-triphosphate,3'-diphosphate -> Phosphate + H+ + Guanosine 3',5'-bis(diphosphate) | cytosol | 3.6.1.11, 3.6.1.40 | - | -
GTP:pyruvate O2-phosphotransferase | GDP + Phosphoenolpyruvate -> Pyruvate + GTP | cytosol | 2.7.1.40 | - | -
Inosine 5'-triphosphate pyrophosphohydrolase | H2O + ITP -> PPi + IMP | cytosol | 3.6.1.8, 3.6.1.19 | - | -
ADPribose ribophosphohydrolase | H2O + ADPribose -> AMP + ribose-5-phosphate | cytosol | 3.6.1.13 | - | -
5-Phosphoribosylamine:pyrophosphate phosphoribosyltransferase | H2O + L-Glutamine + PRPP -> PPi + L-Glutamate + 5-Phosphoribosylamine | cytosol | 2.4.2.14 | - | -
5-Phospho-D-ribosylamine:glycine ligase (ADP-forming) | ATP + Glycine + 5-Phosphoribosylamine -> ADP + Phosphate + H+ + GAR | cytosol | 6.3.4.13 | - | -
10-Formyltetrahydrofolate:5'-phosphoribosylglycinamide | 10-Formyltetrahydrofolate + GAR -> H+ + Tetrahydrofolate + N-Formyl-GAR | cytosol | 2.1.2.2 | - | -
5'-Phosphoribosylformylglycinamide:L-glutamine amido-ligase | H2O + ATP + L-Glutamine + N-Formyl-GAR -> ADP + Phosphate + L-Glutamate + H+ + 5'-Phosphoribosylformylglycinamidine | cytosol | 6.3.5.3 | - | -
2-(Formamido)-N1-(5-phosphoribosyl)acetamidine cyclo-ligase | ATP + 5'-Phosphoribosylformylglycinamidine <-> ADP + Phosphate + H+ + AIR | cytosol | 6.3.3.1 | - | -
XTP pyrophosphohydrolase | H2O + XTP -> PPi + XMP | cytosol | 3.6.1.19 | - | -
2'-Deoxyinosine-5'-triphosphate pyrophosphohydrolase | H2O + dITP -> PPi + dIMP | cytosol | 3.6.1.19 | - | -
2',3'-Cyclic AMP 3'-nucleotidohydrolase | H2O + 2',3'-Cyclic AMP -> 3'-AMP | cytosol | 3.1.4.16 | - | -
3'-Adenosine monophosphate phosphohydrolase | H2O + 3'-AMP -> Phosphate + H+ + Adenosine | cytosol | 3.1.3.6 | - | -
1-(5'-Phosphoribosyl)-5-amino-4-imidazolecarboxamide:pyrophosphate | PRPP + 5-Amino-4-imidazolecarboxyamide -> PPi + AICAR | cytosol | 2.4.2.7 | - | -
1-(5-Phosphoribosyl)-5-amino-4-carboxyimidazole:L-aspartate ligase | ATP + L-Aspartate + 5'-Phosphoribosyl-4-carboxy-5-aminoimidazole -> ADP + Phosphate + 2 H+ + SAICAR | cytosol | 6.3.2.6 | - | -
2',3'-Cyclic GMP 3'-nucleotidohydrolase | H2O + 2',3'-Cyclic GMP -> Gp | cytosol | 3.1.4.16 | - | -
Guanosine 3'-phosphate phosphohydrolase | H2O + Gp -> Phosphate + H+ + Guanosine | cytosol | 3.1.3.6 | - | -
5-carboxyamino-1-(5-phospho-D-ribosyl)imidazole carboxymutase | 5'-Phosphoribosyl-4-carboxy-5-aminoimidazole -> H+ + 5-phosphoribosyl-5-carboxyaminoimidazole | cytosol | 5.4.99.18 | - | -
Ribonucleotide reductase: GTP | GTP + trdrd -> H2O + dGTP + trdox | cytosol | 1.17.4.2 | - | -
2'-Deoxyguanosine 5'-triphosphate pyrophosphohydrolase | H2O + dGTP -> PPi + dGMP | cytosol | 3.6.1.19 | - | -
2'-Deoxyguanosine 5'-monophosphate phosphohydrolase | H2O + dGMP -> Phosphate + H+ + Deoxyguanosine | cytosol | 3.1.3.5, 3.1.3.5 | - | -
dGTP triphosphohydrolase | H+ + Deoxyguanosine + Triphosphate -> H2O + dGTP | cytosol | 3.1.5.1 | - | -
ATP:(d)GMP phosphotransferase | ATP + dGMP <-> ADP + dGDP | cytosol | 2.7.4.12, 2.7.4.8 | - | -
dATP:pyruvate O2-phosphotransferase | Phosphoenolpyruvate + dGDP -> Pyruvate + dGTP | cytosol | 2.7.1.40 | - | -
(-)-Ureidoglycolate urea-lyase | Ureidoglycolate -> Glyoxalate + Urea | cytosol | 4.3.2.3 | - | -
(S)-Ureidoglycolate:NAD+ oxidoreductase | NADH + H+ + Oxalurate -> NAD + Ureidoglycolate | cytosol | 1.1.1.154 | - | -
(S)-Ureidoglycolate:NADP+ oxidoreductase | NADP + Ureidoglycolate <-> NADPH + H+ + Oxalurate | cytosol | 1.1.1.154 | - | -

Subsystem: Purine metabolism